Biotin metabolism in Enterococcus massiliensis DSM 100308
Subsystem of AGORA2 Enterococcus massiliensis DSM 100308, a genome-scale metabolic model of Enterococcus massiliensis DSM 100308, version 2.01. It holds 3 reactions and 3 genes.

1. biotin-[acetyl-CoA-carboxylase] ligase, irreversible, EC 6.2.1.11, 6.3.4.9, 6.3.4.10, 6.3.4.11, 6.3.4.15
   Biotinyl-5-AMP + Diphosphate => ATP + Biotin + H+  (cytosol)
   Genes: BN1875_RS01865
   MetaNetX MNXR934

2. Holocarboxylase Synthestase (Biotin Protein Ligase)
   Apocarboxylase (Lys residue) + Biotinyl-5-AMP => AMP + Holocarboxylase (biotin covalent bound to Lys residue of apoC) + H+  (cytosol)
   Genes: BN1875_RS01865
   MetaNetX MNXR96332

3. biotin-carboxyl-carrier-protein:carbon-dioxide ligase (ADP-forming)
   Holocarboxylase (biotin covalent bound to Lys residue of apoC) + ATP + Bicarbonate => ADP + Carboxybiotin-carboxyl-carrier protein + H+ + phosphate  (cytosol)
   Genes: BN1875_RS01135 and BN1875_RS01145 and BN1875_RS01865

Genes: BN1875_RS01865, BN1875_RS01135, BN1875_RS01145